Organism: Zostera marina
Source: MapMan bin assignment (PLAZA 5.0)

Component INCENP/WYRD (2):
Zosma03g18400, Zosma05g14720

Component BORR (1):
Zosma01g27140

MapMan bin: Cell cycle organisation > mitosis and meiosis > chromosome segregation > centromere assembly and maintenance > chromosome passenger complex (CPC)
Identifier: 13.3.2.2.1
Parent bin: Cell cycle organisation > mitosis and meiosis > chromosome segregation > centromere assembly and maintenance
Child terms with annotated genes: Cell cycle organisation > mitosis and meiosis > chromosome segregation > centromere assembly and maintenance > chromosome passenger complex (CPC) > component INCENP/WYRD (2); Cell cycle organisation > mitosis and meiosis > chromosome segregation > centromere assembly and maintenance > chromosome passenger complex (CPC) > component BORR (1)
